Lysinuric Protein Intolerance (SMP0120768, PW122029)

Organism: Rattus norvegicus
Category: Metabolite Pathway / Disease
Propagated by homology from SMP0000197

Summary:
Lysinuric protein intolerance (Hyperdibasic aminoaciduria II; Dibasic aminoaciduria II; Hyperdibasic aminoaciduria II; LPI), also called hyperdibasic aminoaciduria type 2 or familial protein intolerance, is an autosomal recessive metabolic disorder affecting amino acid transport. LPI is caused by a defect in SLC7A7, Solute carrier family 7, a cationic amino acid transporter. A defect in this enzyme results in accumulation of ammmonia and reticulocytes in blood; glutamine in plasma, carnitine and ferritin in serum, and arginine, lysine and ornithine in urine. Symptoms include bone marrow abnormality, growth retardation, hyperammoniemia, mental retardation, pancreatitis, and seizures.

Proteins:
Chloride channel protein ClC-Ka (Clcnka, P97709); Y+L amino acid transporter 1 (Slc7a7, Q9QZ66); b(0,+)-type amino acid transporter 1 (Slc7a9, Q4KM04); Urea transporter 2 (Slc14a2, Q9Z2R3); Neutral and basic amino acid transport protein rBAT (Slc3a1, Q62672); 4F2 cell-surface antigen heavy chain (Slc3a2, Q794F9); Large neutral amino acids transporter small subunit 2 (Slc7a8, Q9WVR6); Excitatory amino acid transporter 3 (Slc1a1, Q9JJP8); Sodium- and chloride-dependent transporter XTRP3 (Slc6a20a, Q64093); Large neutral amino acids transporter small subunit 1 (Slc7a5, Q9QWL4); Sodium/potassium-transporting ATPase subunit beta-1 (Atp1b1, Q63062); Sodium/potassium-transporting ATPase subunit alpha-1 (Atp1a1, Q64609); Sodium-coupled neutral amino acid transporter 4 (Slc38a4, Q9EQ25); Sodium/potassium-transporting ATPase subunit alpha-2 (Atp1a2, P06686); Sodium/potassium-transporting ATPase subunit alpha-3 (Atp1a3, Q9Z1G6); Sodium/potassium-transporting ATPase subunit alpha-4 (Atp1a4, Q64541); Sodium/potassium-transporting ATPase subunit beta-2 (Atp1b2, P13638); Sodium/potassium-transporting ATPase subunit beta-3 (Atp1b3, Q63377); Sodium/potassium-transporting ATPase subunit gamma (Fxyd2, Q9WUD3)

Metabolites:
Aldosterone; Chloride ion; Hydrogen carbonate; Imino acids; L-Amino acid; L-Cysteine; Large Neutral Amino Acids; Organic Anion; Organic Cation; Potassium; Sodium; Urea; Water

Reactions and transport:
1. Transport: Urea [Cytosol] => Urea [Extracellular Space]; transporter: Urea transporter 2 (Slc14a2)
2. Transport: Urea [Extracellular Space] => Urea [Cytosol]; transporter: Urea transporter 2 (Slc14a2)
3. Transport: Hydrogen carbonate [Extracellular Space] => Hydrogen carbonate [Cytosol]
4. Transport: Hydrogen carbonate [Cytosol] => Hydrogen carbonate [Extracellular Space]
5. Transport: L-Cysteine [Extracellular Space] => L-Cysteine [Cytosol]; transporter: Neutral and basic amino acid transport protein rBAT/B(0,+)-type amino acid transporter 1 (Slc7a9, Slc3a1)
6. Transport: Imino acids [Extracellular Space] + Sodium [Extracellular Space] + Chloride ion [Extracellular Space] => Imino acids [Cytosol] + Chloride ion [Cytosol] + Sodium [Cytosol]; transporter: Sodium- and chloride-dependent transporter XTRP3 (Slc6a20a)
7. Transport: Sodium [Extracellular Space] + 2 Chloride ion [Extracellular Space] + Potassium [Extracellular Space] => 2 Chloride ion [Cytosol] + Potassium [Cytosol] + Sodium [Cytosol]
8. Transport: Chloride ion [Cytosol] + Potassium [Cytosol] => Chloride ion [Extracellular Space] + Potassium [Extracellular Space]
9. Transport: Chloride ion [Cytosol] => Chloride ion [Extracellular Space]; transporter: Chloride channel protein ClC-Ka (Clcnka)
10. Transport: Sodium [Extracellular Space] + Chloride ion [Extracellular Space] => Chloride ion [Cytosol] + Sodium [Cytosol]
11. Transport: L-Amino acid [Cytosol] + Sodium [Cytosol] => Sodium [Extracellular Space] + L-Amino acid [Extracellular Space]; transporter: Sodium-coupled neutral amino acid transporter 4 (Slc38a4)
12. Transport: L-Amino acid [Cytosol] + Sodium [Cytosol] => Sodium [Extracellular Space] + L-Amino acid [Extracellular Space]; transporter: SLC3A2/4F2hc Y+L amino acid transporter 2 (Slc3a2, Slc7a7), SLC3A2/4F2hc Y+L amino acid transporter 1 (Slc3a2, Slc7a7)
13. Transport: Sodium [Extracellular Space] + L-Amino acid [Extracellular Space] => L-Amino acid [Cytosol] + Sodium [Cytosol]; transporter: Excitatory amino acid transporter 3 (Slc1a1)
14. Transport: Sodium [Extracellular Space] => Sodium [Cytosol]; transporter: Epithelial Sodium Channel
15. Transport: Large Neutral Amino Acids [Cytosol] => Large Neutral Amino Acids [Extracellular Space]; transporter: SLC3A2/4F2hc Large neutral amino acids transporter small subunit 2 (Slc7a8, Slc3a2), SLC3A2/4F2hc Large neutral amino acids transporter small subunit 1 (Slc7a5, Slc3a2)
16. Transport: Organic Anion [Cytosol] => Organic Anion [Extracellular Space]
17. Transport: Organic Cation [Cytosol] => Organic Cation [Extracellular Space]
18. Transport: 3 Sodium [Cytosol] + 2 Potassium [Extracellular Space] => 3 Sodium [Extracellular Space] + 2 Potassium [Cytosol]
19. Transport: Water [Cytosol] => Water [Extracellular Space]

Linked pathways:
Transcription/Translation (SMP0000019) via Sodium/potassium ATPase, Active Mineralocorticoid receptor (Rattus norvegicus)_Aldosterone, Epithelial Sodium Channel

References:
PMID 20301535, PMID 8021284, PMID 7680033, PMID 8034678, PMID 8041726, PMID 8382172, PMID 8381523, PMID 9039092, PMID 8107805, PMID 9501257, PMID 8188647, PMID 9011753, PMID 8747153, PMID 8613726, PMID 10391916, PMID 16027961, PMID 15980244